Protein biosynthesis > ribosome biogenesis > rRNA biosynthesis > post-transcriptional rRNA modification
Tarenaya hassleriana, MapMan bin assignment (PLAZA 5.0)

Identifier: 17.1.1.2
Parent bin: Protein biosynthesis > ribosome biogenesis > rRNA biosynthesis
Child terms with annotated genes: Protein biosynthesis > ribosome biogenesis > rRNA biosynthesis > post-transcriptional rRNA modification > methylation (16); Protein biosynthesis > ribosome biogenesis > rRNA biosynthesis > post-transcriptional rRNA modification > pseudouridylation (9)

Protein biosynthesis > ribosome biogenesis > rRNA biosynthesis > post-transcriptional rRNA modification > methylation (16):
THA.LOC104799743, THA.LOC104800263, THA.LOC104802156, THA.LOC104810267, THA.LOC104811033, THA.LOC104811338, THA.LOC104811968, THA.LOC104814092, THA.LOC104815102, THA.LOC104816144, THA.LOC104817784, THA.LOC104818657, THA.LOC104821697, THA.LOC104824416, THA.LOC104825107, THA.LOC104826654

Protein biosynthesis > ribosome biogenesis > rRNA biosynthesis > post-transcriptional rRNA modification > pseudouridylation (9):
THA.LOC104802867, THA.LOC104803283, THA.LOC104804047, THA.LOC104814520, THA.LOC104816817, THA.LOC104824234, THA.LOC104824422, THA.LOC104826023, THA.LOC104827273
